Proximal tubule bicarbonate reclamation - Mesocricetus auratus (golden hamster)
KEGG pathway maua04964
Organism: Mesocricetus auratus (golden hamster) (Eukaryotes > Animals > Mammals > Rodents)
Projected from a reference pathway through KEGG orthologs, so not all of it need apply to this organism.
Class: Organismal Systems > Excretory system

One of the major tasks of the renal proximal tubule (PT) is to secrete acid into the tubule lumen, thereby reabsorbing approximately 80% of the filtered bicarbonate (HCO3(-)), as well as generating "new HCO3(-)" for regulating blood pH. In the tubular lumen, filtered HCO3(-) combines with H(+) in a reaction catalyzed by CA IV. The CO2 thus produced rapidly diffuses into the tubular cells and is combined with water to produce intracellular H(+) and HCO3(-), catalyzed by soluble cytoplasmic CA II. HCO3(-) is then cotransported with Na(+) into blood via the NBC-1. The intracellular H(+) produced by CA II is secreted into the tubular lumen predominantly via the NHE-3. The PT creates the "new HCO3(-)" by taking glutamine and metabolizing it to two molecules each of NH4(+) and HCO3(-). The NH4(+) is excreted into the tubular lumen, and the HCO3(-) , which is "new HCO3(-) ," is returned to the blood, where it replaces the HCO3(-) lost earlier in the titration of nonvolatile acids.

Genes
Mdh1 (101833324): malate dehydrogenase, cytoplasmic [K00025; EC 1.1.1.37]
Glud1 (101825238): glutamate dehydrogenase 1, mitochondrial [K00261; EC 1.4.1.3]
Gls2 (101828924): LOW QUALITY PROTEIN: glutaminase liver isoform, mitochondrial [K01425; EC 3.5.1.2]
Gls (101830820): glutaminase kidney isoform, mitochondrial isoform X1 [K01425; EC 3.5.1.2]
Fxyd2 (106021095): sodium/potassium-transporting ATPase subunit gamma isoform X1 [K01538]
Atp1a1 (101828029): sodium/potassium-transporting ATPase subunit alpha-1 [K01539; EC 7.2.2.13]
Atp1a3 (101828152): LOW QUALITY PROTEIN: sodium/potassium-transporting ATPase subunit alpha-3 [K01539; EC 7.2.2.13]
Atp1a2 (101844313): LOW QUALITY PROTEIN: sodium/potassium-transporting ATPase subunit alpha-2 [K01539; EC 7.2.2.13]
101844581: sodium/potassium-transporting ATPase subunit alpha-4 isoform X1 [K01539; EC 7.2.2.13]
Atp1b1 (101828802): sodium/potassium-transporting ATPase subunit beta-1 [K01540]
Atp1b2 (101833660): sodium/potassium-transporting ATPase subunit beta-2 [K01540]
Atp1b3 (101836917): sodium/potassium-transporting ATPase subunit beta-3 isoform X1 [K01540]
Atp1b4 (101844422): protein ATP1B4 [K01540]
Pck1 (101831496): phosphoenolpyruvate carboxykinase, cytosolic [GTP] [K01596; EC 4.1.1.32]
Pck2 (101834675): phosphoenolpyruvate carboxykinase [GTP], mitochondrial [K01596; EC 4.1.1.32]
Aqp1 (101840115): aquaporin-1 [K09864]
Slc9a3 (101823513): sodium/hydrogen exchanger 3 isoform X1 [K12040]
Slc4a4 (101838304): electrogenic sodium bicarbonate cotransporter 1 isoform X1 [K13575]
Slc38a3 (101832803): sodium-coupled neutral amino acid transporter 3 [K13576]
Slc25a10 (101839725): mitochondrial dicarboxylate carrier isoform X2 [K13577]
Ca2 (101822909): carbonic anhydrase 2 [K18245; EC 4.2.1.1]
Ca4 (101826722): carbonic anhydrase 4 isoform X2 [K18246; EC 4.2.1.1]
